Organism: Mus musculus (translated from human by orthology)

Regulation collected from pathway and interaction resources:
Atm (Serine-protein kinase ATM) acts on [this gene product] [SPIKE; PMID 17525332]
Ar (Androgen receptor) regulates transcription of [this gene product] [HTRIdb; PMID 20610535]
Binding partners, no direction known: Mcm3ap [HPRD, SPIKE; PMID 16169070]; [this gene product] [HINT, HuRI; PMID 17052728, 18462755, 21768126, 29343827, 38635563]

Target: Nudt5
Identifier: Q9JKX6
Protein name: ADP-sugar pyrophosphatase